MapMan bin: Protein homeostasis > ubiquitin-proteasome system > ubiquitin-fold protein deconjugation > RUB deconjugation
Species: Solanum lycopersicum
Database: MapMan bin assignment (PLAZA 5.0)
Identifier: 19.2.3.3
Parent bin: Protein homeostasis > ubiquitin-proteasome system > ubiquitin-fold protein deconjugation
Child terms with annotated genes: Protein homeostasis > ubiquitin-proteasome system > ubiquitin-fold protein deconjugation > RUB deconjugation > COP9 signalosome complex (11); Protein homeostasis > ubiquitin-proteasome system > ubiquitin-fold protein deconjugation > RUB deconjugation > deneddylase activities (4)

Protein homeostasis > ubiquitin-proteasome system > ubiquitin-fold protein deconjugation > RUB deconjugation > COP9 signalosome complex (11):
- LOC101258397 (COP9 signalosome complex subunit 2)
- LOC101259087 (COP9 signalosome complex subunit 6a)
- CSN4 (COP9 signalosome complex subunit 4)
- LOC101263551 (COP9 signalosome complex subunit 8)
- LOC101258618 (COP9 signalosome complex subunit 2)
- csn5 (COP9 signalosome complex subunit CSN5)
- LOC101256005 (COP9 signalosome complex subunit 5a)
- LOC101253844 (COP9 signalosome complex subunit 2)
- Solyc01g091650.3
- LOC101258190 (COP9 signalosome complex subunit 7)
- CSN3 (COP9 signalosome complex subunit 3)

Protein homeostasis > ubiquitin-proteasome system > ubiquitin-fold protein deconjugation > RUB deconjugation > deneddylase activities (4):
Solyc05g005310.3 LOC101268896 LOC101249374 LOC101250723
